Protein modification > phosphorylation > AGC protein kinase superfamily
Cenchrus purpureus, MapMan bin assignment (PLAZA 5.0)

Identifier: 18.4.6
Parent bin: Protein modification > phosphorylation
Child terms with annotated genes: Protein modification > phosphorylation > AGC protein kinase superfamily > protein kinase (MAST) (6); Protein modification > phosphorylation > AGC protein kinase superfamily > protein kinase (PDK) (3); Protein modification > phosphorylation > AGC protein kinase superfamily > protein kinase (AGC-VI/PKA) (3); Protein modification > phosphorylation > AGC protein kinase superfamily > protein kinase (AGC-VII/NDR) (10); Protein modification > phosphorylation > AGC protein kinase superfamily > protein kinase (AGC-VIII) (30)

Protein modification > phosphorylation > AGC protein kinase superfamily > protein kinase (MAST) (6):
- GWHGAORA051223
- GWHGAORA051245
- GWHGAORA034565
- GWHGAORA064402
- GWHGAORA019369
- GWHGAORA014660

Protein modification > phosphorylation > AGC protein kinase superfamily > protein kinase (PDK) (3):
- GWHGAORA045613
- GWHGAORA030756
- GWHGAORA030773

Protein modification > phosphorylation > AGC protein kinase superfamily > protein kinase (AGC-VI/PKA) (3):
GWHGAORA049974, GWHGAORA005912, GWHGAORA027419

Protein modification > phosphorylation > AGC protein kinase superfamily > protein kinase (AGC-VII/NDR) (10):
- GWHGAORA034723
- GWHGAORA003546
- GWHGAORA038514
- GWHGAORA033930
- GWHGAORA041019
- GWHGAORA018303
- GWHGAORA052295
- GWHGAORA039159
- GWHGAORA065350
- GWHGAORA014545

Protein modification > phosphorylation > AGC protein kinase superfamily > protein kinase (AGC-VIII) (30):
- GWHGAORA004922
- GWHGAORA004997
- GWHGAORA007785
- GWHGAORA008680
- GWHGAORA011932
- GWHGAORA013783
- GWHGAORA016229
- GWHGAORA016516
- GWHGAORA021966
- GWHGAORA023107
- GWHGAORA023494
- GWHGAORA023507
- GWHGAORA025094
- GWHGAORA028332
- GWHGAORA028366
- GWHGAORA033805
- GWHGAORA034664
- GWHGAORA034684
- GWHGAORA036773
- GWHGAORA036879
- GWHGAORA039862
- GWHGAORA041140
- GWHGAORA043168
- GWHGAORA047974
- GWHGAORA048079
- GWHGAORA052779
- GWHGAORA060534
- GWHGAORA061571
- GWHGAORA062517
- GWHGAORA064141
